Organism: Solanum tuberosum
Source: MapMan bin assignment (Mercator4 v7, UniTato)

Genes assigned to this bin (1):
- Sotub09g007660

MapMan bin: RNA processing > spliceosome-mediated pre-mRNA splicing > spliceosome disassembly > RNA helicase *(Prp22)
Identifier: 15.1.4.1
Parent bin: RNA processing > spliceosome-mediated pre-mRNA splicing > spliceosome disassembly
